# Lysosome - Arenibacter algicola
KEGG pathway aalg04142
Organism: Arenibacter algicola (Prokaryotes > Bacteria > Bacteroidota > Arenibacter)
The steps and any description are KEGG's general ones. This genome's genes are matched to them by orthology.
Class: Cellular Processes > Transport and catabolism

[Genes]
- AREALGSMS7_03589: serine/threonine-protein kinase pkn1 [K13444; EC 1.8.3.7]
- AREALGSMS7_00656: alpha-L-fucosidase [K01206; EC 3.2.1.51]
- AREALGSMS7_01704: alpha-L-fucosidase [K01206; EC 3.2.1.51]
- AREALGSMS7_01711: alpha-L-fucosidase [K01206; EC 3.2.1.51]
- AREALGSMS7_01713: alpha-L-fucosidase [K01206; EC 3.2.1.51]
- AREALGSMS7_02963: alpha-L-fucosidase [K01206; EC 3.2.1.51]
- AREALGSMS7_02780: beta-N-acetylhexosaminidase [K12373; EC 3.2.1.52]
- AREALGSMS7_02960: beta-hexosaminidase [K12373; EC 3.2.1.52]
- AREALGSMS7_03360: beta-N-acetylhexosaminidase [K12373; EC 3.2.1.52]
- AREALGSMS7_00756: sialidase [K01186; EC 3.2.1.18]
- AREALGSMS7_02035: sialidase [K01186; EC 3.2.1.18]
- AREALGSMS7_04073: sialidase [K01186; EC 3.2.1.18]
- AREALGSMS7_01173: choline-sulfatase [K01136; EC 3.1.6.13]
- AREALGSMS7_01304: choline-sulfatase [K01136; EC 3.1.6.13]
- AREALGSMS7_00950: arylsulfatase [K01565; EC 3.10.1.1]
- AREALGSMS7_01153: choline-sulfatase [K01565; EC 3.10.1.1]
- AREALGSMS7_02021: arylsulfatase [K01565; EC 3.10.1.1]
- AREALGSMS7_03754: arylsulfatase [K01565; EC 3.10.1.1]
- AREALGSMS7_02047: 3',5'-cyclic adenosine monophosphate phosphodiesterase CpdA [K14379; EC 3.1.3.2]
- AREALGSMS7_02233: N(4)-(beta-N-acetylglucosaminyl)-L-asparaginase [K01444; EC 3.5.1.26]
